Organism: Blastopirellula marina DSM 3645. Proteins placed by automatic annotation (unreviewed entries).

Sub-pathway: protoheme from protoporphyrin-IX
Step 1 of 1: protoporphyrin ferrochelatase (EC 4.98.1.1); coproporphyrin ferrochelatase (EC 4.99.1.9). Genes: hemH (DSM3645_08592, A3ZL09)
  heme b + 2 H(+) = protoporphyrin IX + Fe(2+) [RHEA:22584]
  Fe-coproporphyrin III + 2 H(+) = coproporphyrin III + Fe(2+) [RHEA:49572]

Not placed at a step:
Member: coproporphyrinogen III oxidase (coproporphyrin-forming) (EC 1.3.3.15). Genes: DSM3645_06489 (A4A127)
  coproporphyrinogen III + 3 O2 = coproporphyrin III + 3 H2O2 [RHEA:43436]

Pathway: protoheme biosynthesis (porphyrin-containing compound metabolism) in Blastopirellula marina DSM 3645.
